Predicted complex PPIL3-PTMA
Organism: Homo sapiens
Complex Portal accession: CPX-16805

Components:
- PTMA (Prothymosin alpha, UniProt P06454)
- PPIL3 (Peptidyl-prolyl cis-trans isomerase-like 3, UniProt Q9H2H8)

hu.MAP: huMAP3_05422.1
Evidence: machine learning method evidence used in automatic assertion (ECO:0008004)